Pathway: Sulfur relay system - Staphylococcus debuckii
KEGG pathway sdb04122
Organism: Staphylococcus debuckii (Prokaryotes > Bacteria > Bacilli > Staphylococcus)
Projected from a reference pathway through KEGG orthologs, so not all of it need apply to this organism.
Class: Genetic Information Processing > Folding, sorting and degradation

Ubiquitin and ubiquitin-like proteins (Ubls) are signalling messengers that control many cellular functions, such as cell proliferation, apoptosis, and DNA repair. It is suggested that Ub-protein modification evolved from prokaryotic sulfurtransfer systems. Molybdenum cofactor (Moco) and thiamin are sulfur-containing cofactors whose biosynthesis includes a key sulfur transfer step that uses unique sulfur carrier proteins, MoaD and ThiS. Ubiquitin, MoaD, and ThiS are all structurally related proteins whose C-termini are activated through adenylation by homologous E1-like enzymes. s2T biosynthesis may share similar chemistry with Moco and thiamin synthesis. In Saccharomyces cerevisiae, Urm1 and Uba4 function as part of a ubl protein conjugation system, though they have sequence homology to bacterial sulfur-transfer enzymes and the ability to function in sulfur transfer.

## Interactions and regulation (reference wiring, genes placed by orthology)
- moaD binds CNQ82_10835 [moeB].
- moaD activates CNQ82_10810 [MOCS2B].
- CNQ82_08000 [iscS]/CNQ82_08410 [iscS]/CNQ82_08835 [iscS] activates CNQ82_10835 [moeB].
- CNQ82_08000 [iscS]/CNQ82_08410 [iscS]/CNQ82_08835 [iscS] activates thiI.
- thiI binds CNQ82_03135 [thiF].
- thiS activates CNQ82_03135 [thiF].

## Genes
- CNQ82_08000: cysteine desulfurase [K04487; EC 2.8.1.7]
- CNQ82_08410: cysteine desulfurase [K04487; EC 2.8.1.7]
- CNQ82_08835: aminotransferase class V-fold PLP-dependent enzyme [K04487; EC 2.8.1.7]
- mnmA (CNQ82_07995): tRNA 2-thiouridine(34) synthase MnmA [K00566; EC 2.8.1.13]
- CNQ82_10810: molybdenum cofactor biosynthesis protein MoaE [K03635; EC 2.8.1.12]
- moaA (CNQ82_10795): GTP 3',8-cyclase MoaA [K03639; EC 4.1.99.22]
- moaD (CNQ82_10805): molybdopterin converting factor subunit 1 [K03636]
- CNQ82_10835: molybdopterin biosynthesis protein MoeB [K21029; EC 2.7.7.80]
- moaC (CNQ82_10825): cyclic pyranopterin monophosphate synthase MoaC [K03637; EC 4.6.1.17]
- CNQ82_10830: molybdenum cofactor biosynthesis protein MoaB [K03638; EC 2.7.7.75]
- thiI (CNQ82_08405): tRNA 4-thiouridine(8) synthase ThiI [K03151; EC 2.8.1.4]
- thiS (CNQ82_03145): sulfur carrier protein ThiS [K03154]
- CNQ82_03135: thiamine/molybdopterin biosynthesis protein [K03148; EC 2.7.7.73]
